Biosynthesis of siderophore group nonribosomal peptides - Dickeya solani IPO 2222
KEGG pathway dso01053
Organism: Dickeya solani IPO 2222 (Prokaryotes > Bacteria > Enterobacteria > Dickeya)
Projected from a reference pathway through KEGG orthologs, so not all of it need apply to this organism.
Class: Metabolism > Metabolism of terpenoids and polyketides

Reactions:
- Chorismate <=> Isochorismate (R01717, EC 5.4.4.2). Catalysed by isochorismate synthase: A4U42_02250; menaquinone-specific isochorismate synthase: A4U42_14810.
- Isochorismate => (2S,3S)-2,3-Dihydro-2,3-dihydroxybenzoate. Isochorismate + H2O <=> (2S,3S)-2,3-Dihydro-2,3-dihydroxybenzoate + Pyruvate (R03037, EC 3.3.2.1). Catalysed by bifunctional isochorismate lyase / aryl carrier protein: A4U42_02260.
- (2S,3S)-2,3-Dihydro-2,3-dihydroxybenzoate => 2,3-Dihydroxybenzoate. (2S,3S)-2,3-Dihydro-2,3-dihydroxybenzoate + NAD+ <=> 2,3-Dihydroxybenzoate + NADH + H+ (R01505, EC 1.3.1.28). Catalysed by 2,3-dihydro-2,3-dihydroxybenzoate dehydrogenase: A4U42_02265.
- 2,3-Dihydroxybenzoate => Enterochelin. 6 ATP + 3 2,3-Dihydroxybenzoate + 3 L-Serine <=> Enterochelin + 6 AMP + 6 Diphosphate (R07644, EC 6.3.2.14). Catalysed by bifunctional isochorismate lyase / aryl carrier protein: A4U42_02260; enterobactin synthetase component D / holo-[acyl-carrier protein] synthase: A4U42_06375, A4U42_11610, A4U42_16055; 2,3-dihydroxybenzoate---[aryl-carrier protein] ligase: entE (A4U42_02255).
